Organism: Amborella trichopoda
Source: AmborellaCyc enzyme list, placed on PMN pathways by enzyme name (computationally predicted pathway/genome database)

Reactions in order:
1. NAD(P)H + 2-oxoglutarate + ammonium + H+ <=> NAD(P)+ + H2O + L-glutamate (EC 1.4.1.3)
   enzyme: glutamate dehydrogenase, encoded by V1.0_SCAFFOLD00004.40, V1.0_SCAFFOLD00036.154, V1.0_SCAFFOLD00002.157
2. L-glutamate + ATP => γ-L-glutamyl 5-phosphate + ADP (EC 2.7.2.11)
   enzyme: glutamate 5-kinase, encoded by V1.0_SCAFFOLD00012.341
3. γ-L-glutamyl 5-phosphate + NADPH + H+ => L-glutamate 5-semialdehyde + phosphate + NADP+ (EC 1.2.1.41)
   enzyme: glutamate-5-semialdehyde dehydrogenase, encoded by V1.0_SCAFFOLD00012.341
4. L-glutamate + L-glutamate 5-semialdehyde => L-ornithine + 2-oxoglutarate (EC 2.6.1.13)
   enzyme: ornithine aminotransferase, encoded by V1.0_SCAFFOLD00092.75

Genes (5): V1.0_SCAFFOLD00004.40, V1.0_SCAFFOLD00036.154, V1.0_SCAFFOLD00002.157, V1.0_SCAFFOLD00012.341, V1.0_SCAFFOLD00092.75

This is the pathway L-ornithine biosynthesis II

Identifier: ARGININE-SYN4-PWY
Pathway class: L-Ornithine Biosynthesis
Evidence in the reference record: computational

Summary (from the reference record of this pathway):
General Background L-ornithine is an amino acid, but it is not a component of proteins nor is it coded for by DNA. In mammals, it plays a role in the urea cycle for the disposal of ammonia where it is synthesized from L-arginine by arginase 1. It is also a precursor of L-arginine synthesis in the urea cycle and nitric oxide biosynthesis II (mammals). The initial steps of ornithine biosynthesis in lower organisms proceeds either via N acetylated intermediates or the use of a dedicated carrier protein to protect the intermediates. This is presumed to prevent the spontaneous cyclization of glutamate derivatives, which leads to proline biosynthesis [PMID 12633501]. Indeed in mammals, L-glutamate-5-semialdehyde can spontaneously cyclize to (S)-1-pyrroline-5-carboxylate, an intermediate in L-proline biosynthesis I. In lower organisms that lack the nitric oxide biosynthesis II (mammals) and urea cycle, ornithine participates in the de novo biosynthesis of L-arginine. About this Pathway This pathway describes the de novo biosynthesis of L-ornithine from 2-oxoglutarate which occurs in the mitochondria. L-glutamate is formed from 2-oxoglutarate within the mitochondrial matrix by the mitochondrial glutamate dehydrogenases [PMID 8207021]. L-glutamate is then converted to L-glutamate-5-semialdehyde by mitochondrial δ-1-pyrroline-5-carboxylate synthase [PMID 8761662]. The conversion of L-glutamate-5-semialdehyde to L-ornithine occurs within the mitochondrial lumen by ornithine aminotransferase [PMID 2507357]. At this point, L-ornithine can enter either nitric oxide biosynthesis II (mammals) or urea cycle to synthesize L-arginine.
